Cell cycle organisation > DNA replication > endoreduplication > somatic DNA topoisomerase VI complex
Durio zibethinus, MapMan bin assignment (PLAZA 5.0)

Identifier: 13.2.6.1
Parent bin: Cell cycle organisation > DNA replication > endoreduplication
Child terms with annotated genes: Cell cycle organisation > DNA replication > endoreduplication > somatic DNA topoisomerase VI complex > subunit TOP6A (1); Cell cycle organisation > DNA replication > endoreduplication > somatic DNA topoisomerase VI complex > subunit TOP6B (1)

Cell cycle organisation > DNA replication > endoreduplication > somatic DNA topoisomerase VI complex > subunit TOP6A (1):
- Duzib128G1651

Cell cycle organisation > DNA replication > endoreduplication > somatic DNA topoisomerase VI complex > subunit TOP6B (1):
Duzib150G1218
